Lipid A biosynthesis in Cyclobacterium marinum DSM 745

Genome GCF_000222485.1 (Bacteroidota); 9 of 9 orthologous groups present.

- LpxA, Acyl-[acyl carrier protein]--UDP-N-acetylglucosamine O-acyltransferase (COG1043; EC 2.3.1.129): CYCMA_RS04550 (WP_014018994.1, 259 aa)
- LpxC, UDP-3-O-acyl-N-acetylglucosamine deacetylase (COG0774; EC 3.5.1.108): CYCMA_RS04545 (WP_014018993.1, 464 aa)
- LpxD, UDP-3-O-[3-hydroxymyristoyl] glucosamine N-acyltransferase (COG1044; EC 2.3.1.191): CYCMA_RS04540 (WP_014018992.1, 339 aa)
- LpxB, Lipid A disaccharide synthetase (COG0763; EC 2.4.1.182): CYCMA_RS14085 (WP_014020875.1, 368 aa)
- LpxK, Tetraacyldisaccharide-1-P 4'-kinase (Lipid A 4'-kinase) (COG1663; EC 2.7.1.130): CYCMA_RS15710 (WP_014021195.1, 356 aa)
- KdsA, 3-deoxy-D-manno-octulosonic acid (KDO) 8-phosphate synthase (COG2877; EC 2.5.1.55): CYCMA_RS04780 (WP_014019041.1, 282 aa)
- KdsB, CMP-2-keto-3-deoxyoctulosonic acid synthetase (COG1212; EC 2.7.7.38): CYCMA_RS24105 (WP_014022847.1, 244 aa)
- KdtA, 3-deoxy-D-manno-octulosonic-acid transferase (COG1519; EC 2.4.99.12;EC 2.4.99.13): CYCMA_RS09250 (WP_014019923.1, 414 aa)
- LpxP, Palmitoleoyl-ACP: Kdo2-lipid-IV acyltransferase (COG1560; EC 2.3.1.242): CYCMA_RS12665 (WP_041935133.1, 281 aa)
